Organism: Linum usitatissimum
Source: PlantRegMap
Method: promoter motif matches that lie in conserved elements or pass the FunTFBS conservation filter

Targets with a functional binding site (FunTFBS) (1104):
Lus10000312.g, Lus10000415.g, Lus10000450.g, Lus10000462.g, Lus10000483.g, Lus10000509.g, Lus10000572.g, Lus10000743.g, Lus10000762.g, Lus10000780.g, Lus10000822.g, Lus10000853.g, Lus10001004.g, Lus10001162.g, Lus10001234.g, Lus10001236.g, Lus10001257.g, Lus10001297.g, Lus10001333.g, Lus10001403.g, Lus10001601.g, Lus10001660.g, Lus10001696.g, Lus10001786.g, Lus10001811.g,
Lus10001837.g, Lus10001878.g, Lus10001881.g, Lus10001934.g, Lus10002021.g, Lus10002086.g, Lus10002105.g, Lus10002198.g, Lus10002221.g, Lus10002314.g, Lus10002344.g, Lus10002372.g, Lus10002380.g, Lus10002480.g, Lus10002487.g, Lus10002499.g, Lus10002577.g, Lus10002598.g, Lus10002673.g, Lus10002723.g, Lus10002794.g, Lus10002801.g, Lus10002861.g, Lus10002898.g, Lus10002927.g,
Lus10002936.g, Lus10002947.g, Lus10002954.g, Lus10003003.g, Lus10003051.g, Lus10003079.g, Lus10003098.g, Lus10003147.g, Lus10003204.g, Lus10003220.g, Lus10003239.g, Lus10003243.g, Lus10003253.g, Lus10003292.g, Lus10003419.g, Lus10003506.g, Lus10003512.g, Lus10003519.g, Lus10003541.g, Lus10003657.g, Lus10003670.g, Lus10003741.g, Lus10003788.g, Lus10003794.g, Lus10003837.g,
Lus10003862.g, Lus10003914.g, Lus10004091.g, Lus10004147.g, Lus10004171.g, Lus10004183.g, Lus10004200.g, Lus10004202.g, Lus10004221.g, Lus10004228.g, Lus10004256.g, Lus10004426.g, Lus10004429.g, Lus10004432.g, Lus10004509.g, Lus10004546.g, Lus10004573.g, Lus10004576.g, Lus10004701.g, Lus10004728.g, Lus10004772.g, Lus10004832.g, Lus10004889.g, Lus10004911.g, Lus10004938.g,
Lus10004946.g, Lus10005045.g, Lus10005060.g, Lus10005114.g, Lus10005180.g, Lus10005242.g, Lus10005334.g, Lus10005342.g, Lus10005352.g, Lus10005379.g, Lus10005445.g, Lus10005479.g, Lus10005518.g, Lus10005519.g, Lus10005548.g, Lus10005556.g, Lus10005557.g, Lus10005582.g, Lus10005593.g, Lus10005699.g, Lus10005765.g, Lus10005766.g, Lus10005772.g, Lus10005782.g, Lus10005807.g,
Lus10005837.g, Lus10005873.g, Lus10005952.g, Lus10005975.g, Lus10005999.g, Lus10006028.g, Lus10006074.g, Lus10006205.g, Lus10006215.g, Lus10006225.g, Lus10006241.g, Lus10006396.g, Lus10006456.g, Lus10006469.g, Lus10006572.g, Lus10006590.g, Lus10006640.g, Lus10006651.g, Lus10006677.g, Lus10006728.g, Lus10006739.g, Lus10006747.g, Lus10006818.g, Lus10006819.g, Lus10006925.g,
Lus10006928.g, Lus10006955.g, Lus10006960.g, Lus10007005.g, Lus10007022.g, Lus10007037.g, Lus10007205.g, Lus10007245.g, Lus10007273.g, Lus10007288.g, Lus10007305.g, Lus10007330.g, Lus10007411.g, Lus10007446.g, Lus10007448.g, Lus10007478.g, Lus10007639.g, Lus10007647.g, Lus10007761.g, Lus10007781.g, Lus10007799.g, Lus10007801.g, Lus10007865.g, Lus10007917.g, Lus10007947.g,
Lus10007952.g, Lus10007985.g, Lus10008161.g, Lus10008222.g, Lus10008242.g, Lus10008257.g, Lus10008297.g, Lus10008344.g, Lus10008420.g, Lus10008437.g, Lus10008587.g, Lus10008688.g, Lus10008801.g, Lus10008808.g, Lus10008835.g, Lus10008870.g, Lus10008886.g, Lus10008937.g, Lus10008954.g, Lus10008990.g, Lus10009018.g, Lus10009022.g, Lus10009050.g, Lus10009065.g, Lus10009138.g,
Lus10009180.g, Lus10009206.g, Lus10009241.g, Lus10009251.g, Lus10009301.g, Lus10009307.g, Lus10009453.g, Lus10009626.g, Lus10009656.g, Lus10009832.g, Lus10009920.g, Lus10009952.g, Lus10009973.g, Lus10010007.g, Lus10010090.g, Lus10010102.g, Lus10010145.g, Lus10010172.g, Lus10010200.g, Lus10010241.g, Lus10010304.g, Lus10010322.g, Lus10010348.g, Lus10010435.g, Lus10010442.g,
Lus10010454.g, Lus10010481.g, Lus10010482.g, Lus10010495.g, Lus10010565.g, Lus10010585.g, Lus10010594.g, Lus10010631.g, Lus10010724.g, Lus10010766.g, Lus10010775.g, Lus10010872.g, Lus10010901.g, Lus10010903.g, Lus10010907.g, Lus10010909.g, Lus10010945.g, Lus10010978.g, Lus10011016.g, Lus10011022.g, Lus10011065.g, Lus10011123.g, Lus10011132.g, Lus10011182.g, Lus10011206.g,
Lus10011222.g, Lus10011263.g, Lus10011265.g, Lus10011270.g, Lus10011285.g, Lus10011344.g, Lus10011412.g, Lus10011484.g, Lus10011502.g, Lus10011506.g, Lus10011520.g, Lus10011535.g, Lus10011555.g, Lus10011576.g, Lus10011882.g, Lus10011931.g, Lus10011939.g, Lus10012053.g, Lus10012137.g, Lus10012214.g, Lus10012246.g, Lus10012255.g, Lus10012267.g, Lus10012338.g, Lus10012469.g,
Lus10012518.g, Lus10012538.g, Lus10012556.g, Lus10012587.g, Lus10012612.g, Lus10012678.g, Lus10012805.g, Lus10012882.g, Lus10012885.g, Lus10012911.g, Lus10012972.g, Lus10013009.g, Lus10013029.g, Lus10013039.g, Lus10013187.g, Lus10013234.g, Lus10013272.g, Lus10013293.g, Lus10013296.g, Lus10013318.g, Lus10013331.g, Lus10013347.g, Lus10013378.g, Lus10013403.g, Lus10013448.g,
Lus10013519.g, Lus10013560.g, Lus10013621.g, Lus10013693.g, Lus10013717.g, Lus10013733.g, Lus10013797.g, Lus10013820.g, Lus10013848.g, Lus10013887.g, Lus10013888.g, Lus10013891.g, Lus10013927.g, Lus10013942.g, Lus10013951.g, Lus10014037.g, Lus10014038.g, Lus10014047.g, Lus10014059.g, Lus10014092.g, Lus10014132.g, Lus10014174.g, Lus10014245.g, Lus10014423.g, Lus10014427.g,
Lus10014438.g, Lus10014442.g, Lus10014495.g, Lus10014507.g, Lus10014535.g, Lus10014636.g, Lus10014671.g, Lus10014691.g, Lus10014727.g, Lus10014728.g, Lus10014761.g, Lus10014832.g, Lus10014840.g, Lus10014882.g, Lus10014944.g, Lus10015007.g, Lus10015011.g, Lus10015046.g, Lus10015138.g, Lus10015254.g, Lus10015294.g, Lus10015317.g, Lus10015330.g, Lus10015351.g, Lus10015359.g,
Lus10015362.g, Lus10015406.g, Lus10015409.g, Lus10015434.g, Lus10015446.g, Lus10015459.g, Lus10015481.g, Lus10015484.g, Lus10015531.g, Lus10015570.g, Lus10015572.g, Lus10015650.g, Lus10015687.g, Lus10015800.g, Lus10015857.g, Lus10015909.g, Lus10015924.g, Lus10015936.g, Lus10015949.g, Lus10015957.g, Lus10015974.g, Lus10016008.g, Lus10016010.g, Lus10016026.g, Lus10016088.g,
Lus10016133.g, Lus10016137.g, Lus10016201.g, Lus10016217.g, Lus10016248.g, Lus10016314.g, Lus10016427.g, Lus10016515.g, Lus10016554.g, Lus10016610.g, Lus10016617.g, Lus10016661.g, Lus10016754.g, Lus10016768.g, Lus10016790.g, Lus10016804.g, Lus10016825.g, Lus10016837.g, Lus10016899.g, Lus10016914.g, Lus10016927.g, Lus10016964.g, Lus10017096.g, Lus10017104.g, Lus10017128.g,
Lus10017199.g, Lus10017209.g, Lus10017229.g, Lus10017331.g, Lus10017332.g, Lus10017339.g, Lus10017341.g, Lus10017428.g, Lus10017461.g, Lus10017496.g, Lus10017537.g, Lus10017538.g, Lus10017646.g, Lus10017747.g, Lus10017779.g, Lus10017793.g, Lus10017827.g, Lus10017911.g, Lus10017926.g, Lus10017969.g, Lus10018043.g, Lus10018055.g, Lus10018168.g, Lus10018201.g, Lus10018212.g,
Lus10018213.g, Lus10018263.g, Lus10018322.g, Lus10018363.g, Lus10018402.g, Lus10018410.g, Lus10018423.g, Lus10018441.g, Lus10018461.g, Lus10018465.g, Lus10018534.g, Lus10018578.g, Lus10018600.g, Lus10018650.g, Lus10018727.g, Lus10018769.g, Lus10018801.g, Lus10018815.g, Lus10018842.g, Lus10018887.g, Lus10018928.g, Lus10018930.g, Lus10018949.g, Lus10018961.g, Lus10018998.g,
Lus10019040.g, Lus10019224.g, Lus10019248.g, Lus10019273.g, Lus10019293.g, Lus10019304.g, Lus10019309.g, Lus10019310.g, Lus10019323.g, Lus10019365.g, Lus10019374.g, Lus10019398.g, Lus10019475.g, Lus10019496.g, Lus10019646.g, Lus10019721.g, Lus10019796.g, Lus10019821.g, Lus10019822.g, Lus10019830.g, Lus10019902.g, Lus10019958.g, Lus10019959.g, Lus10020003.g, Lus10020063.g,
Lus10020199.g, Lus10020205.g, Lus10020219.g, Lus10020254.g, Lus10020286.g, Lus10020321.g, Lus10020352.g, Lus10020389.g, Lus10020478.g, Lus10020513.g, Lus10020545.g, Lus10020625.g, Lus10020655.g, Lus10020659.g, Lus10020754.g, Lus10020827.g, Lus10020868.g, Lus10020876.g, Lus10020916.g, Lus10020917.g, Lus10020930.g, Lus10020935.g, Lus10021031.g, Lus10021032.g, Lus10021033.g,
Lus10021064.g, Lus10021087.g, Lus10021101.g, Lus10021137.g, Lus10021208.g, Lus10021232.g, Lus10021273.g, Lus10021277.g, Lus10021284.g, Lus10021325.g, Lus10021370.g, Lus10021377.g, Lus10021401.g, Lus10021416.g, Lus10021430.g, Lus10021451.g, Lus10021471.g, Lus10021525.g, Lus10021659.g, Lus10021688.g, Lus10021701.g, Lus10021747.g, Lus10021749.g, Lus10021769.g, Lus10021814.g,
Lus10021838.g, Lus10021892.g, Lus10021903.g, Lus10021942.g, Lus10021946.g, Lus10021947.g, Lus10021969.g, Lus10021987.g, Lus10022010.g, Lus10022011.g, Lus10022023.g, Lus10022045.g, Lus10022050.g, Lus10022082.g, Lus10022133.g, Lus10022137.g, Lus10022238.g, Lus10022242.g, Lus10022269.g, Lus10022290.g, Lus10022300.g, Lus10022301.g, Lus10022343.g, Lus10022346.g, Lus10022356.g,
Lus10022485.g, Lus10022526.g, Lus10022549.g, Lus10022729.g, Lus10022789.g, Lus10023144.g, Lus10023182.g, Lus10023192.g, Lus10023220.g, Lus10023222.g, Lus10023239.g, Lus10023243.g, Lus10023244.g, Lus10023315.g, Lus10023390.g, Lus10023414.g, Lus10023417.g, Lus10023440.g, Lus10023460.g, Lus10023471.g, Lus10023525.g, Lus10023527.g, Lus10023540.g, Lus10023599.g, Lus10023617.g,
Lus10023669.g, Lus10023692.g, Lus10023719.g, Lus10023751.g, Lus10023819.g, Lus10023820.g, Lus10023838.g, Lus10023865.g, Lus10023946.g, Lus10023949.g, Lus10023951.g, Lus10023986.g, Lus10024016.g, Lus10024039.g, Lus10024040.g, Lus10024113.g, Lus10024153.g, Lus10024176.g, Lus10024229.g, Lus10024308.g, Lus10024384.g, Lus10024435.g, Lus10024512.g, Lus10024559.g, Lus10024570.g,
Lus10024585.g, Lus10024655.g, Lus10024663.g, Lus10024676.g, Lus10024686.g, Lus10024714.g, Lus10024804.g, Lus10024890.g, Lus10024956.g, Lus10024959.g, Lus10024975.g, Lus10024982.g, Lus10025059.g, Lus10025067.g, Lus10025070.g, Lus10025098.g, Lus10025127.g, Lus10025168.g, Lus10025232.g, Lus10025233.g, Lus10025240.g, Lus10025263.g, Lus10025294.g, Lus10025332.g, Lus10025420.g,
Lus10025421.g, Lus10025509.g, Lus10025518.g, Lus10025526.g, Lus10025558.g, Lus10025586.g, Lus10025598.g, Lus10025670.g, Lus10025698.g, Lus10025757.g, Lus10025778.g, Lus10025816.g, Lus10025856.g, Lus10025859.g, Lus10025866.g, Lus10025976.g, Lus10026087.g, Lus10026090.g, Lus10026091.g, Lus10026133.g, Lus10026185.g, Lus10026243.g, Lus10026388.g, Lus10026404.g, Lus10026409.g,
Lus10026518.g, Lus10026533.g, Lus10026567.g, Lus10026583.g, Lus10026588.g, Lus10026614.g, Lus10026674.g, Lus10026684.g, Lus10026762.g, Lus10026769.g, Lus10026850.g, Lus10026859.g, Lus10026947.g, Lus10026980.g, Lus10026999.g, Lus10027063.g, Lus10027147.g, Lus10027213.g, Lus10027226.g, Lus10027281.g, Lus10027355.g, Lus10027390.g, Lus10027431.g, Lus10027471.g, Lus10027473.g,
Lus10027474.g, Lus10027506.g, Lus10027518.g, Lus10027546.g, Lus10027548.g, Lus10027561.g, Lus10027617.g, Lus10027628.g, Lus10027647.g, Lus10027669.g, Lus10027671.g, Lus10027724.g, Lus10027812.g, Lus10028022.g, Lus10028032.g, Lus10028057.g, Lus10028165.g, Lus10028169.g, Lus10028193.g, Lus10028203.g, Lus10028250.g, Lus10028265.g, Lus10028280.g, Lus10028281.g, Lus10028301.g,
Lus10028342.g, Lus10028343.g, Lus10028550.g, Lus10028582.g, Lus10028583.g, Lus10028591.g, Lus10028600.g, Lus10028611.g, Lus10028657.g, Lus10028676.g, Lus10028699.g, Lus10028723.g, Lus10028787.g, Lus10028790.g, Lus10028804.g, Lus10029000.g, Lus10029114.g, Lus10029134.g, Lus10029189.g, Lus10029200.g, Lus10029215.g, Lus10029220.g, Lus10029236.g, Lus10029252.g, Lus10029267.g,
Lus10029272.g, Lus10029292.g, Lus10029294.g, Lus10029307.g, Lus10029323.g, Lus10029326.g, Lus10029406.g, Lus10029442.g, Lus10029609.g, Lus10029683.g, Lus10029714.g, Lus10029768.g, Lus10029889.g, Lus10029925.g, Lus10030009.g, Lus10030032.g, Lus10030056.g, Lus10030129.g, Lus10030165.g, Lus10030183.g, Lus10030191.g, Lus10030259.g, Lus10030292.g, Lus10030293.g, Lus10030301.g,
Lus10030323.g, Lus10030341.g, Lus10030359.g, Lus10030437.g, Lus10030449.g, Lus10030457.g, Lus10030473.g, Lus10030512.g, Lus10030530.g, Lus10030537.g, Lus10030600.g, Lus10030679.g, Lus10030740.g, Lus10030760.g, Lus10030801.g, Lus10030809.g, Lus10030816.g, Lus10030817.g, Lus10030956.g, Lus10031024.g, Lus10031130.g, Lus10031168.g, Lus10031178.g, Lus10031232.g, Lus10031287.g,
Lus10031314.g, Lus10031321.g, Lus10031363.g, Lus10031372.g, Lus10031422.g, Lus10031424.g, Lus10031462.g, Lus10031463.g, Lus10031468.g, Lus10031540.g, Lus10031553.g, Lus10031617.g, Lus10031744.g, Lus10031761.g, Lus10031767.g, Lus10031807.g, Lus10031826.g, Lus10031885.g, Lus10031892.g, Lus10031894.g, Lus10031906.g, Lus10031977.g, Lus10031978.g, Lus10031986.g, Lus10031987.g,
Lus10032040.g, Lus10032150.g, Lus10032155.g, Lus10032199.g, Lus10032288.g, Lus10032372.g, Lus10032486.g, Lus10032504.g, Lus10032509.g, Lus10032545.g, Lus10032607.g, Lus10032635.g, Lus10032728.g, Lus10032753.g, Lus10032767.g, Lus10032931.g, Lus10033000.g, Lus10033020.g, Lus10033025.g, Lus10033028.g, Lus10033190.g, Lus10033219.g, Lus10033232.g, Lus10033237.g, Lus10033265.g,
Lus10033331.g, Lus10033368.g, Lus10033438.g, Lus10033446.g, Lus10033602.g, Lus10033605.g, Lus10033637.g, Lus10033670.g, Lus10033679.g, Lus10033705.g, Lus10033808.g, Lus10033819.g, Lus10033859.g, Lus10033923.g, Lus10033967.g, Lus10034013.g, Lus10034022.g, Lus10034026.g, Lus10034044.g, Lus10034095.g, Lus10034112.g, Lus10034240.g, Lus10034304.g, Lus10034333.g, Lus10034349.g,
Lus10034386.g, Lus10034424.g, Lus10034471.g, Lus10034551.g, Lus10034555.g, Lus10034612.g, Lus10034615.g, Lus10034624.g, Lus10034677.g, Lus10034726.g, Lus10034748.g, Lus10034800.g, Lus10034818.g, Lus10034820.g, Lus10034861.g, Lus10034862.g, Lus10034887.g, Lus10034942.g, Lus10035031.g, Lus10035043.g, Lus10035045.g, Lus10035067.g, Lus10035137.g, Lus10035155.g, Lus10035193.g,
Lus10035285.g, Lus10035353.g, Lus10035361.g, Lus10035366.g, Lus10035387.g, Lus10035414.g, Lus10035600.g, Lus10035605.g, Lus10035606.g, Lus10035607.g, Lus10035656.g, Lus10035713.g, Lus10035727.g, Lus10035756.g, Lus10035758.g, Lus10035853.g, Lus10035856.g, Lus10035861.g, Lus10035887.g, Lus10035893.g, Lus10035906.g, Lus10035917.g, Lus10035925.g, Lus10035955.g, Lus10035965.g,
Lus10036024.g, Lus10036119.g, Lus10036127.g, Lus10036174.g, Lus10036202.g, Lus10036395.g, Lus10036426.g, Lus10036458.g, Lus10036505.g, Lus10036569.g, Lus10036708.g, Lus10036710.g, Lus10036725.g, Lus10036726.g, Lus10036727.g, Lus10036754.g, Lus10036837.g, Lus10036852.g, Lus10036920.g, Lus10036941.g, Lus10036946.g, Lus10036978.g, Lus10036994.g, Lus10037071.g, Lus10037091.g,
Lus10037108.g, Lus10037134.g, Lus10037164.g, Lus10037167.g, Lus10037203.g, Lus10037205.g, Lus10037217.g, Lus10037288.g, Lus10037289.g, Lus10037294.g, Lus10037297.g, Lus10037315.g, Lus10037317.g, Lus10037332.g, Lus10037367.g, Lus10037380.g, Lus10037415.g, Lus10037449.g, Lus10037475.g, Lus10037535.g, Lus10037539.g, Lus10037558.g, Lus10037596.g, Lus10037638.g, Lus10037643.g,
Lus10037714.g, Lus10037766.g, Lus10037818.g, Lus10037883.g, Lus10037901.g, Lus10037908.g, Lus10037945.g, Lus10037964.g, Lus10037972.g, Lus10038010.g, Lus10038047.g, Lus10038102.g, Lus10038157.g, Lus10038194.g, Lus10038257.g, Lus10038299.g, Lus10038332.g, Lus10038333.g, Lus10038341.g, Lus10038355.g, Lus10038392.g, Lus10038464.g, Lus10038494.g, Lus10038528.g, Lus10038550.g,
Lus10038627.g, Lus10038636.g, Lus10038645.g, Lus10038653.g, Lus10038700.g, Lus10038701.g, Lus10038709.g, Lus10038742.g, Lus10038785.g, Lus10038786.g, Lus10038797.g, Lus10038829.g, Lus10038936.g, Lus10038945.g, Lus10038951.g, Lus10038969.g, Lus10038996.g, Lus10039021.g, Lus10039062.g, Lus10039074.g, Lus10039134.g, Lus10039189.g, Lus10039190.g, Lus10039206.g, Lus10039207.g,
Lus10039228.g, Lus10039235.g, Lus10039247.g, Lus10039248.g, Lus10039267.g, Lus10039457.g, Lus10039491.g, Lus10039570.g, Lus10039618.g, Lus10039620.g, Lus10039654.g, Lus10039690.g, Lus10039825.g, Lus10039835.g, Lus10039919.g, Lus10039940.g, Lus10039951.g, Lus10040030.g, Lus10040038.g, Lus10040250.g, Lus10040256.g, Lus10040267.g, Lus10040294.g, Lus10040299.g, Lus10040348.g,
Lus10040489.g, Lus10040611.g, Lus10040624.g, Lus10040657.g, Lus10040692.g, Lus10040693.g, Lus10040706.g, Lus10040757.g, Lus10040780.g, Lus10040821.g, Lus10040871.g, Lus10040887.g, Lus10040965.g, Lus10041000.g, Lus10041068.g, Lus10041073.g, Lus10041101.g, Lus10041179.g, Lus10041204.g, Lus10041205.g, Lus10041235.g, Lus10041274.g, Lus10041325.g, Lus10041343.g, Lus10041401.g,
Lus10041457.g, Lus10041461.g, Lus10041467.g, Lus10041601.g, Lus10041624.g, Lus10041687.g, Lus10041704.g, Lus10041739.g, Lus10041740.g, Lus10041802.g, Lus10041884.g, Lus10041914.g, Lus10041946.g, Lus10041958.g, Lus10042039.g, Lus10042125.g, Lus10042176.g, Lus10042177.g, Lus10042186.g, Lus10042232.g, Lus10042268.g, Lus10042324.g, Lus10042350.g, Lus10042367.g, Lus10042370.g,
Lus10042423.g, Lus10042445.g, Lus10042462.g, Lus10042482.g, Lus10042526.g, Lus10042538.g, Lus10042552.g, Lus10042723.g, Lus10042818.g, Lus10042848.g, Lus10042886.g, Lus10042900.g, Lus10042909.g, Lus10042914.g, Lus10043002.g, Lus10043006.g, Lus10043033.g, Lus10043051.g, Lus10043090.g, Lus10043182.g, Lus10043187.g, Lus10043195.g, Lus10043255.g, Lus10043262.g, Lus10043326.g,
Lus10043336.g, Lus10043376.g, Lus10043382.g, Lus10043448.g

Regulon: Lus10015657.g targets
